L-proline biosynthesis in Spongiibacter nanhainus

Class: Amino-acid biosynthesis. Proteins placed by automatic annotation (unreviewed entries).

Sub-pathway: L-glutamate 5-semialdehyde from L-glutamate
Step 1 of 2: glutamate 5-kinase (EC 2.7.2.11). Genes: proB (I6N98_14160, A0A7T4QZE6)
  L-glutamate + ATP = L-glutamyl 5-phosphate + ADP [RHEA:14877]
Step 2 of 2: glutamate-5-semialdehyde dehydrogenase (EC 1.2.1.41). Genes: proA (I6N98_03235, A0A7T4UQV1)
  L-glutamate 5-semialdehyde + phosphate + NADP(+) = L-glutamyl 5-phosphate + NADPH + H(+) [RHEA:19541]

Sub-pathway: L-proline from L-glutamate 5-semialdehyde
Step 1 of 1: pyrroline-5-carboxylate reductase (EC 1.5.1.2). Genes: proC (I6N98_00650, A0A7T4R0Z4)
  L-proline + NAD(+) = (S)-1-pyrroline-5-carboxylate + NADH + 2 H(+) [RHEA:14105]
  L-proline + NADP(+) = (S)-1-pyrroline-5-carboxylate + NADPH + 2 H(+) [RHEA:14109]
